Organism: Chlorocebus sabaeus
Source: Rat Genome Database Pathway Ontology annotations
Evidence codes: ISO sequence orthology

Genes annotated directly (1):
- P2RY12 (purinergic receptor P2Y12): ISO from SMPDB

Pathway: ticlopidine pharmacodynamics pathway
The pathway of ticlopidine-interaction and of the biochemical or physiological responses to drug. The drug can irreversibly block the adenosine diphosphate (ADP) receptor. Genetic variations can cause differences in the response of the organism to the drug.
Identifier: PW:0001733
Parent terms: is a ticlopidine drug pathway
